Organism: Rattus norvegicus (translated from human by orthology)
Evidence: text mining, prediction, high-throughput screens or automatic expansion of pathway diagrams; not curated as such by hand

Text-mined or predicted regulation:
1. A0A8I6G4B8 acts on [this gene product] [REACH; PMID 26435498]
2. Agt (Angiotensinogen) acts on [this gene product] [Sparser; PMID 32852625]
3. Ins1 (Insulin-1) acts on [this gene product] [REACH; PMID 26435498]
4. Transcription factors without a cited paper, each regulates transcription of [this gene product]: A0A8I5ZMQ8 [ENCODE-proximal, PAZAR, DoRothEA confidence D]; A6IHU9 [HOCOMOCO, PAZAR, DoRothEA confidence C]; Egr1, Foxa1, Foxp1, Gata3, Mitf, Spi1, Tp53 [PAZAR, DoRothEA confidence D]; Gata2 [JASPAR, PAZAR, DoRothEA confidence C]; Hnf4a [HOCOMOCO, JASPAR, PAZAR, DoRothEA confidence C]; Terf2 [ReMap, DoRothEA confidence D]

Target: A0A8I6A5Z4
Identifier: A0A8I6A5Z4